One subsystem of Psychrobacter_glaciei_A18_bc62__testmultiplegenomes_RAST_fbamodel_SEED_model (TheMEMOLab/SalmonMicrobialGenomeAtlas_SMGA), a genome-scale metabolic model of Psychrobacter glaciei: 7 reactions and 7 genes.
The model file names no subsystems; reactions are grouped by the subsystem or pathway that their identifiers have in BiGG, VMH, KEGG or MetaCyc, so a group may be only a fragment of its pathway.

1. UDP-N-acetylmuramoyl-L-alanyl-D-glutamyl-L-lysine:alanyl-D-alanine, EC 6.3.2.10
   ATP + Ala-Ala + UDP-N-acetylmuramoyl-L-alanyl-gamma-D-glutamyl-L-lysine → ADP + Phosphate + H+ + UDPMurAc(oyl-L-Ala-D-gamma-Glu-L-Lys-D-Ala-D-Ala)  (cytosol_0)
   Genes: Psychrobacter_glaciei_A18_bc62__testmultiplegenomes.RAST.CDS.2877

2. UDPMurAcoyl L Ala D gamma Glu L Lys D Ala D Ala undecaprenyl phosphate phospho N acetylmuramoyl pentapeptide transferase, EC 2.7.8.13
   Undecaprenylphosphate + UDPMurAc(oyl-L-Ala-D-gamma-Glu-L-Lys-D-Ala-D-Ala) ⇌ UMP + MurAc(oyl-L-Ala-D-gamma-Glu-L-Lys-D-Ala-D-Ala)-diphospho- undecaprenol  (cytosol_0)
   Genes: Psychrobacter_glaciei_A18_bc62__testmultiplegenomes.RAST.CDS.2878

3. UDP N acetylmuramoyl L alanyl gamma D glutamyl meso 2 6 diaminopimeloyl D alanyl D alanine undecaprenyl phosphate phospho N acetylmuramoyl pentapeptide transferase, EC 2.7.8.13
   Undecaprenylphosphate + UDP-N-acetylmuramoyl-L-alanyl-D-glutamyl-6-carboxy-L-lysyl-D-alanyl- D-alanine ⇌ UMP + Undecaprenyl-diphospho-N-acetylmuramoyl-L-alanyl-D-glutamyl-meso-2-6-diaminopimeloyl-D-alanyl-D-alanine  (cytosol_0)
   Genes: Psychrobacter_glaciei_A18_bc62__testmultiplegenomes.RAST.CDS.2878

4. UDP N acetyl D glucosamine undecaprenyl diphospho N acetylmuramoyl L alanyl gamma D glutamyl meso 2 6 diaminopimeloyl D alanyl D alanine 4 beta N acetylglucosaminlytransferase, EC 2.4.1.227
   UDP-N-acetylglucosamine + Undecaprenyl-diphospho-N-acetylmuramoyl-L-alanyl-D-glutamyl-meso-2-6-diaminopimeloyl-D-alanyl-D-alanine ⇌ UDP + Undecaprenyl-diphospho-N-acetylmuramoyl--N-acetylglucosamine-L-ala-D-glu-meso-2-6-diaminopimeloyl-D-ala-D-ala  (cytosol_0)
   Genes: Psychrobacter_glaciei_A18_bc62__testmultiplegenomes.RAST.CDS.247 or Psychrobacter_glaciei_A18_bc62__testmultiplegenomes.RAST.CDS.246

5. UDP N acetyl D glucosamine N acetyl alpha D muramyloyl L Ala gamma D Glu L Lys D Ala D Ala diphosphoundecaprenol 4 beta N acetylglucosaminlytransferase, EC 2.4.1.227
   UDP-N-acetylglucosamine + MurAc(oyl-L-Ala-D-gamma-Glu-L-Lys-D-Ala-D-Ala)-diphospho- undecaprenol ⇌ UDP + Undecaprenyl-diphospho-N-acetylmuramoyl-(N-acetylglucosamine)-L-alanyl-gamma-D-glutamyl-L-lysyl-D-alanyl-D-alanine  (cytosol_0)
   Genes: Psychrobacter_glaciei_A18_bc62__testmultiplegenomes.RAST.CDS.247 or Psychrobacter_glaciei_A18_bc62__testmultiplegenomes.RAST.CDS.246

6. Undecaprenyl diphospho N acetylmuramoyl N acetylglucosamine L alanyl gamma D glutamyl L lysyl D alanyl D alanine ammonia ligase ADP forming, EC 6.3.5.-
   ATP + NH3 + Undecaprenyl-diphospho-N-acetylmuramoyl-(N-acetylglucosamine)-L-alanyl-gamma-D-glutamyl-L-lysyl-D-alanyl-D-alanine → ADP + Phosphate + H+ + Undecaprenyl-diphospho-N-acetylmuramoyl-(N-acetylglucosamine)-L-alanyl-D-isoglutaminyl-L-lysyl-D-alanyl-D-alanine  (cytosol_0)
   Genes: Psychrobacter_glaciei_A18_bc62__testmultiplegenomes.RAST.CDS.1005 or Psychrobacter_glaciei_A18_bc62__testmultiplegenomes.RAST.CDS.1004

7. Undecaprenyl-diphosphate phosphohydrolase, EC 3.6.1.27
   H2O + Bactoprenyl diphosphate → Phosphate + 2 H+ + Undecaprenylphosphate  (cytosol_0)
   Genes: Psychrobacter_glaciei_A18_bc62__testmultiplegenomes.RAST.CDS.301

Genes: Psychrobacter_glaciei_A18_bc62__testmultiplegenomes.RAST.CDS.247, Psychrobacter_glaciei_A18_bc62__testmultiplegenomes.RAST.CDS.246, Psychrobacter_glaciei_A18_bc62__testmultiplegenomes.RAST.CDS.2878, Psychrobacter_glaciei_A18_bc62__testmultiplegenomes.RAST.CDS.1005, Psychrobacter_glaciei_A18_bc62__testmultiplegenomes.RAST.CDS.1004, Psychrobacter_glaciei_A18_bc62__testmultiplegenomes.RAST.CDS.2877, Psychrobacter_glaciei_A18_bc62__testmultiplegenomes.RAST.CDS.301

Subsystem: Peptidoglycan biosynthesis